Protein biosynthesis > ribosome biogenesis > large ribosomal subunit (LSU) > LSU proteome > component uL24
Arabidopsis thaliana, MapMan bin assignment (MapMan store resource 532)

Identifier: 17.1.2.1.27
Parent bin: Protein biosynthesis > ribosome biogenesis > large ribosomal subunit (LSU) > LSU proteome

Genes assigned to this bin (2):
- AT5G67510 (Translation protein SH3-like family protein)
- AT3G49910 (Translation protein SH3-like family protein)
